Peptide metabolism in Citrobacter amalonaticus YG6
Subsystem of AGORA2 Citrobacter amalonaticus YG6, a genome-scale metabolic model of Citrobacter amalonaticus YG6, version 2.01. It holds 18 reactions and 8 genes.

1. Hydrolysis of L-alanyl-L-aspartate, EC 3.4.11.23
   L-alanyl-L-aspartate + Water <=> L-alanine + L-aspartate  (cytosol)
   Genes: Citrobacter_amalonaticus_YG6__.RAST.CDS.3641 or (Citrobacter_amalonaticus_YG6__.RAST.CDS.984 or Citrobacter_amalonaticus_YG6__.RAST.CDS.4041) or Citrobacter_amalonaticus_YG6__.RAST.CDS.2335 or Citrobacter_amalonaticus_YG6__.RAST.CDS.1656 or Citrobacter_amalonaticus_YG6__.RAST.CDS.2233 or Citrobacter_amalonaticus_YG6__.RAST.CDS.3958 or (Citrobacter_amalonaticus_YG6__.RAST.CDS.1191 or Citrobacter_amalonaticus_YG6__.RAST.CDS.2233)

2. Hydrolysis of L-alanyl-L-glutamine, EC 3.4.11.23
   L-alanyl-L-glutamine + Water <=> L-alanine + L-glutamine  (cytosol)
   Genes: Citrobacter_amalonaticus_YG6__.RAST.CDS.3641 or (Citrobacter_amalonaticus_YG6__.RAST.CDS.4041 or Citrobacter_amalonaticus_YG6__.RAST.CDS.984) or Citrobacter_amalonaticus_YG6__.RAST.CDS.2335 or Citrobacter_amalonaticus_YG6__.RAST.CDS.1656 or Citrobacter_amalonaticus_YG6__.RAST.CDS.2233 or Citrobacter_amalonaticus_YG6__.RAST.CDS.3958 or (Citrobacter_amalonaticus_YG6__.RAST.CDS.2233 or Citrobacter_amalonaticus_YG6__.RAST.CDS.1191)

3. Hydrolysis of L-alanyl-L-glutamate, EC 3.4.11.23
   L-alanyl-L-glutamate + Water <=> L-alanine + L-glutamate  (cytosol)
   Genes: Citrobacter_amalonaticus_YG6__.RAST.CDS.3641 or (Citrobacter_amalonaticus_YG6__.RAST.CDS.4041 or Citrobacter_amalonaticus_YG6__.RAST.CDS.984) or Citrobacter_amalonaticus_YG6__.RAST.CDS.2335 or Citrobacter_amalonaticus_YG6__.RAST.CDS.1656 or Citrobacter_amalonaticus_YG6__.RAST.CDS.2233 or Citrobacter_amalonaticus_YG6__.RAST.CDS.3958 or (Citrobacter_amalonaticus_YG6__.RAST.CDS.1191 or Citrobacter_amalonaticus_YG6__.RAST.CDS.2233)

4. Hydrolysis of L-alanylglycine, EC 3.4.11.23
   L-alanylglycine + Water <=> L-alanine + Glycine  (cytosol)
   Genes: Citrobacter_amalonaticus_YG6__.RAST.CDS.3641 or (Citrobacter_amalonaticus_YG6__.RAST.CDS.4041 or Citrobacter_amalonaticus_YG6__.RAST.CDS.984) or Citrobacter_amalonaticus_YG6__.RAST.CDS.2335 or Citrobacter_amalonaticus_YG6__.RAST.CDS.1656 or Citrobacter_amalonaticus_YG6__.RAST.CDS.2233 or Citrobacter_amalonaticus_YG6__.RAST.CDS.3958 or (Citrobacter_amalonaticus_YG6__.RAST.CDS.1191 or Citrobacter_amalonaticus_YG6__.RAST.CDS.2233)

5. Hydrolysis of L-alanyl-L-histidine, EC 3.4.11.23
   L-alanyl-L-histidine + Water <=> L-alanine + L-histidine  (cytosol)
   Genes: Citrobacter_amalonaticus_YG6__.RAST.CDS.3641 or (Citrobacter_amalonaticus_YG6__.RAST.CDS.984 or Citrobacter_amalonaticus_YG6__.RAST.CDS.4041) or Citrobacter_amalonaticus_YG6__.RAST.CDS.2335 or Citrobacter_amalonaticus_YG6__.RAST.CDS.1656 or Citrobacter_amalonaticus_YG6__.RAST.CDS.2233 or Citrobacter_amalonaticus_YG6__.RAST.CDS.3958 or (Citrobacter_amalonaticus_YG6__.RAST.CDS.1191 or Citrobacter_amalonaticus_YG6__.RAST.CDS.2233)

6. Hydrolysis of L-alanyl-L-leucine, EC 3.4.11.23
   L-alanyl-L-leucine + Water <=> L-alanine + L-leucine  (cytosol)
   Genes: Citrobacter_amalonaticus_YG6__.RAST.CDS.3641 or (Citrobacter_amalonaticus_YG6__.RAST.CDS.984 or Citrobacter_amalonaticus_YG6__.RAST.CDS.4041) or Citrobacter_amalonaticus_YG6__.RAST.CDS.2335 or Citrobacter_amalonaticus_YG6__.RAST.CDS.1656 or Citrobacter_amalonaticus_YG6__.RAST.CDS.2233 or Citrobacter_amalonaticus_YG6__.RAST.CDS.3958 or (Citrobacter_amalonaticus_YG6__.RAST.CDS.1191 or Citrobacter_amalonaticus_YG6__.RAST.CDS.2233)

7. Hydrolysis of L-alanyl-L-threonine, EC 3.4.11.23
   L-alanyl-L-threonine + Water <=> L-alanine + L-threonine  (cytosol)
   Genes: Citrobacter_amalonaticus_YG6__.RAST.CDS.3641 or (Citrobacter_amalonaticus_YG6__.RAST.CDS.4041 or Citrobacter_amalonaticus_YG6__.RAST.CDS.984) or Citrobacter_amalonaticus_YG6__.RAST.CDS.2335 or Citrobacter_amalonaticus_YG6__.RAST.CDS.1656 or Citrobacter_amalonaticus_YG6__.RAST.CDS.2233 or Citrobacter_amalonaticus_YG6__.RAST.CDS.3958 or (Citrobacter_amalonaticus_YG6__.RAST.CDS.2233 or Citrobacter_amalonaticus_YG6__.RAST.CDS.1191)

8. Hydrolysis of L-methionyl-L-alanine, EC 3.4.11.23
   Water + L-methionyl-L-alanine <=> L-alanine + L-methionine  (cytosol)
   Genes: Citrobacter_amalonaticus_YG6__.RAST.CDS.3641 or (Citrobacter_amalonaticus_YG6__.RAST.CDS.4041 or Citrobacter_amalonaticus_YG6__.RAST.CDS.984) or Citrobacter_amalonaticus_YG6__.RAST.CDS.2335 or Citrobacter_amalonaticus_YG6__.RAST.CDS.1656 or Citrobacter_amalonaticus_YG6__.RAST.CDS.2233 or Citrobacter_amalonaticus_YG6__.RAST.CDS.3958 or (Citrobacter_amalonaticus_YG6__.RAST.CDS.1191 or Citrobacter_amalonaticus_YG6__.RAST.CDS.2233)

9. Hydrolysis of Glycyl-L-methionine, EC 3.4.11.23
   Glycyl-L-methionine + Water <=> Glycine + L-methionine  (cytosol)
   Genes: Citrobacter_amalonaticus_YG6__.RAST.CDS.3641 or (Citrobacter_amalonaticus_YG6__.RAST.CDS.4041 or Citrobacter_amalonaticus_YG6__.RAST.CDS.984) or Citrobacter_amalonaticus_YG6__.RAST.CDS.2335 or Citrobacter_amalonaticus_YG6__.RAST.CDS.1656 or Citrobacter_amalonaticus_YG6__.RAST.CDS.2233 or Citrobacter_amalonaticus_YG6__.RAST.CDS.3958 or (Citrobacter_amalonaticus_YG6__.RAST.CDS.1191 or Citrobacter_amalonaticus_YG6__.RAST.CDS.2233)

10. Hydrolysis of Glycyl-L-asparagine, EC 3.4.11.23
   Glycyl-L-asparagine + Water <=> L-asparagine + Glycine  (cytosol)
   Genes: Citrobacter_amalonaticus_YG6__.RAST.CDS.3641 or (Citrobacter_amalonaticus_YG6__.RAST.CDS.4041 or Citrobacter_amalonaticus_YG6__.RAST.CDS.984) or Citrobacter_amalonaticus_YG6__.RAST.CDS.2335 or Citrobacter_amalonaticus_YG6__.RAST.CDS.1656 or Citrobacter_amalonaticus_YG6__.RAST.CDS.2233 or Citrobacter_amalonaticus_YG6__.RAST.CDS.3958 or (Citrobacter_amalonaticus_YG6__.RAST.CDS.1191 or Citrobacter_amalonaticus_YG6__.RAST.CDS.2233)

11. Hydrolysis of Glycyl-L-aspartate, EC 3.4.11.23
   Glycyl-L-aspartate + Water <=> L-aspartate + Glycine  (cytosol)
   Genes: Citrobacter_amalonaticus_YG6__.RAST.CDS.3641 or (Citrobacter_amalonaticus_YG6__.RAST.CDS.984 or Citrobacter_amalonaticus_YG6__.RAST.CDS.4041) or Citrobacter_amalonaticus_YG6__.RAST.CDS.2335 or Citrobacter_amalonaticus_YG6__.RAST.CDS.1656 or Citrobacter_amalonaticus_YG6__.RAST.CDS.2233 or Citrobacter_amalonaticus_YG6__.RAST.CDS.3958 or (Citrobacter_amalonaticus_YG6__.RAST.CDS.2233 or Citrobacter_amalonaticus_YG6__.RAST.CDS.1191)

12. Hydrolysis of Glycyl-L-glutamine, EC 3.4.11.23
   Glycyl-L-glutamine + Water <=> L-glutamine + Glycine  (cytosol)
   Genes: Citrobacter_amalonaticus_YG6__.RAST.CDS.3641 or (Citrobacter_amalonaticus_YG6__.RAST.CDS.984 or Citrobacter_amalonaticus_YG6__.RAST.CDS.4041) or Citrobacter_amalonaticus_YG6__.RAST.CDS.2335 or Citrobacter_amalonaticus_YG6__.RAST.CDS.1656 or Citrobacter_amalonaticus_YG6__.RAST.CDS.2233 or Citrobacter_amalonaticus_YG6__.RAST.CDS.3958 or (Citrobacter_amalonaticus_YG6__.RAST.CDS.2233 or Citrobacter_amalonaticus_YG6__.RAST.CDS.1191)

13. Hydrolysis of Glycyl-L-glutamate, EC 3.4.11.23
   Glycyl-L-glutamate + Water <=> L-glutamate + Glycine  (cytosol)
   Genes: Citrobacter_amalonaticus_YG6__.RAST.CDS.3641 or (Citrobacter_amalonaticus_YG6__.RAST.CDS.4041 or Citrobacter_amalonaticus_YG6__.RAST.CDS.984) or Citrobacter_amalonaticus_YG6__.RAST.CDS.2335 or Citrobacter_amalonaticus_YG6__.RAST.CDS.1656 or Citrobacter_amalonaticus_YG6__.RAST.CDS.2233 or Citrobacter_amalonaticus_YG6__.RAST.CDS.3958 or (Citrobacter_amalonaticus_YG6__.RAST.CDS.1191 or Citrobacter_amalonaticus_YG6__.RAST.CDS.2233)

14. Hydrolysis of Glycylleucine, EC 3.4.11.2
   Glycylleucine + Water <=> Glycine + L-leucine  (cytosol)
   Genes: Citrobacter_amalonaticus_YG6__.RAST.CDS.3641 or (Citrobacter_amalonaticus_YG6__.RAST.CDS.984 or Citrobacter_amalonaticus_YG6__.RAST.CDS.4041) or Citrobacter_amalonaticus_YG6__.RAST.CDS.2335 or Citrobacter_amalonaticus_YG6__.RAST.CDS.1656 or Citrobacter_amalonaticus_YG6__.RAST.CDS.2233 or Citrobacter_amalonaticus_YG6__.RAST.CDS.3958 or (Citrobacter_amalonaticus_YG6__.RAST.CDS.2233 or Citrobacter_amalonaticus_YG6__.RAST.CDS.1191)

15. Hydrolysis of Glycylphenylalanine, EC 3.4.11.2
   Glycylphenylalanine + Water <=> Glycine + L-phenylalanine  (cytosol)
   Genes: Citrobacter_amalonaticus_YG6__.RAST.CDS.3641 or (Citrobacter_amalonaticus_YG6__.RAST.CDS.984 or Citrobacter_amalonaticus_YG6__.RAST.CDS.4041) or Citrobacter_amalonaticus_YG6__.RAST.CDS.2335 or Citrobacter_amalonaticus_YG6__.RAST.CDS.1656 or Citrobacter_amalonaticus_YG6__.RAST.CDS.2233 or Citrobacter_amalonaticus_YG6__.RAST.CDS.3958 or (Citrobacter_amalonaticus_YG6__.RAST.CDS.1191 or Citrobacter_amalonaticus_YG6__.RAST.CDS.2233)

16. Hydrolysis of Prolylglycine, EC 3.4.13.18
   Glycylproline + Water <=> Glycine + L-proline  (cytosol)
   Genes: Citrobacter_amalonaticus_YG6__.RAST.CDS.3641 or (Citrobacter_amalonaticus_YG6__.RAST.CDS.984 or Citrobacter_amalonaticus_YG6__.RAST.CDS.4041) or Citrobacter_amalonaticus_YG6__.RAST.CDS.2335 or Citrobacter_amalonaticus_YG6__.RAST.CDS.1656 or Citrobacter_amalonaticus_YG6__.RAST.CDS.2233 or Citrobacter_amalonaticus_YG6__.RAST.CDS.3958 or (Citrobacter_amalonaticus_YG6__.RAST.CDS.2233 or Citrobacter_amalonaticus_YG6__.RAST.CDS.1191)

17. Hydrolysis of Glycyl-L-tyrosine, EC 3.4.11.23
   Glycyl-L-tyrosine + Water <=> Glycine + L-tyrosine  (cytosol)
   Genes: Citrobacter_amalonaticus_YG6__.RAST.CDS.3641 or (Citrobacter_amalonaticus_YG6__.RAST.CDS.4041 or Citrobacter_amalonaticus_YG6__.RAST.CDS.984) or Citrobacter_amalonaticus_YG6__.RAST.CDS.2335 or Citrobacter_amalonaticus_YG6__.RAST.CDS.1656 or Citrobacter_amalonaticus_YG6__.RAST.CDS.2233 or Citrobacter_amalonaticus_YG6__.RAST.CDS.3958 or (Citrobacter_amalonaticus_YG6__.RAST.CDS.2233 or Citrobacter_amalonaticus_YG6__.RAST.CDS.1191)

18. Gly-Cys aminopeptidase
   Gly-Cys + Water => L-cysteine + Glycine  (cytosol)
   Genes: Citrobacter_amalonaticus_YG6__.RAST.CDS.3641 or (Citrobacter_amalonaticus_YG6__.RAST.CDS.984 or Citrobacter_amalonaticus_YG6__.RAST.CDS.4041) or Citrobacter_amalonaticus_YG6__.RAST.CDS.2335 or Citrobacter_amalonaticus_YG6__.RAST.CDS.1656 or Citrobacter_amalonaticus_YG6__.RAST.CDS.2233 or Citrobacter_amalonaticus_YG6__.RAST.CDS.3958 or (Citrobacter_amalonaticus_YG6__.RAST.CDS.1191 or Citrobacter_amalonaticus_YG6__.RAST.CDS.2233)